Organism: Chondrus crispus
Source: MapMan bin assignment (Mercator4 X4, Ensembl Plants 39)

Genes assigned to this bin (1):
- CHC_T00005927001 (hypothetical protein)

MapMan bin: Cytoskeleton > actin and tubulin folding > CCT chaperonin folding complex > CCT4 delta subunit
Identifier: 20.3.1.4
Parent bin: Cytoskeleton > actin and tubulin folding > CCT chaperonin folding complex
